A KEGG organism pathway
Organism: Chlorobaculum parvum (Prokaryotes > Bacteria > Chlorobiota > Chlorobaculum)
Derived from the reference map by orthology, which does not show that the pathway is active here.

## Reactions
* Chloroacetaldehyde => Chloroacetic acid. Chloroacetaldehyde + NAD+ + H2O <=> Chloroacetic acid + NADH + H+ (R05286, EC 1.2.1.3). Catalysed by aldehyde dehydrogenase (NAD+): Cpar_0328.
* Chloroacetic acid => Glycolate. Chloroacetic acid + H2O <=> Glycolate + Hydrochloric acid (R05287, EC 3.8.1.2). Catalysed by 2-haloacid dehalogenase: Cpar_1536.
* trans-3-Chloro-2-propene-1-ol => trans-3-Chloroallyl aldehyde. trans-3-Chloro-2-propene-1-ol + NAD+ <=> trans-3-Chloroallyl aldehyde + NADH + H+ (R05233, EC 1.1.1.1). Catalysed by alcohol dehydrogenase, propanol-preferring: Cpar_1277.
* trans-3-Chloroallyl aldehyde => trans-3-Chloroacrylic acid. trans-3-Chloroallyl aldehyde + H2O <=> trans-3-Chloroacrylic acid + 2 H+ (R05237, EC 1.2.1.3). Catalysed by aldehyde dehydrogenase (NAD+): Cpar_0328.
* cis-3-Chloro-2-propene-1-ol => cis-3-Chloroallyl aldehyde. cis-3-Chloro-2-propene-1-ol + NAD+ <=> cis-3-Chloroallyl aldehyde + NADH + H+ (R05234, EC 1.1.1.1). Catalysed by alcohol dehydrogenase, propanol-preferring: Cpar_1277.
* cis-3-Chloroallyl aldehyde => cis-3-Chloroacrylic acid. cis-3-Chloroallyl aldehyde + H2O <=> cis-3-Chloroacrylic acid + 2 H+ (R05238, EC 1.2.1.3). Catalysed by aldehyde dehydrogenase (NAD+): Cpar_0328.
* Acetylene => Ethylene. Acetylene + Reduced ferredoxin + 2 H+ + ATP + H2O <=> Ethylene + Oxidized ferredoxin + ADP + Orthophosphate (R05496, EC 1.18.6.1). Catalysed by nitrogenase molybdenum-iron protein alpha chain: Cpar_1622; nitrogenase iron protein NifH: Cpar_1619; nitrogenase molybdenum-iron protein beta chain: Cpar_1623.

Name of this pathway: Chloroalkane and chloroalkene degradation - Chlorobaculum parvum
KEGG pathway cpc00625
Class: Metabolism > Xenobiotics biodegradation and metabolism
